Ethanolamine degradation in Acinetobacter baumannii AB0057

Class: Amine and polyamine degradation. Proteins placed by automatic annotation (unreviewed entries).

Member: ethanolamine ammonia-lyase (EC 4.3.1.7). Genes: eutC (AB57_2437, A0A7U3Y8S1), eutB (AB57_2436, A0A7U3Y8Z5)
  ethanolamine = acetaldehyde + NH4(+) [RHEA:15313]
